FAD biosynthesis in Cupriavidus pauculus

Class: Cofactor biosynthesis. Proteins placed by automatic annotation (unreviewed entries).

Sub-pathway: FAD from FMN
Step 1 of 1: FAD synthase (EC 2.7.7.2); riboflavin kinase (EC 2.7.1.26). Genes: CYJ10_07010 (A0A2N5CGY1), EHF44_08630 (A0A3G8GZB2), FOB72_00895 (A0A5P2GYR5)
  FMN + ATP + H(+) = FAD + diphosphate [RHEA:17237]
  riboflavin + ATP = FMN + ADP + H(+) [RHEA:14357]
